Membrane Metabolism in Enterococcus sulfureus ATCC 49903
Subsystem of EMBL GEMs Enterococcus sulfureus ATCC 49903, a genome-scale metabolic model of Enterococcus sulfureus ATCC 49903. It holds 9 reactions and 1 gene.
The model file names no subsystems; reactions are grouped by the subsystem or pathway that their identifiers have in BiGG, VMH, KEGG or MetaCyc, so a group may be only a fragment of its pathway.

1. FASm220
   3 H+ + (S)-Methylmalonyl-CoA + 2 NADPH + Arachidic acid → CO2 + CoA + H2O + 2 NADP+ + Methyl behenic acid  (cytosol)
   Genes: WP_016184829.1

2. FASm240
   3 H+ + (S)-Methylmalonyl-CoA + 2 NADPH + Methyl behenic acid → CO2 + CoA + H2O + 2 NADP+ + Dimethyl lignoceric acid  (cytosol)
   Genes: WP_016184829.1

3. FASm260
   3 H+ + (S)-Methylmalonyl-CoA + 2 NADPH + Dimethyl lignoceric acid → CO2 + CoA + H2O + 2 NADP+ + Tri-methyl hexacosanoate  (cytosol)
   Genes: WP_016184829.1

4. FASm280
   3 H+ + (S)-Methylmalonyl-CoA + 2 NADPH + Tri-methyl hexacosanoate → CO2 + CoA + H2O + 2 NADP+ + Tetra-methyl octacosanoate  (cytosol)
   Genes: WP_016184829.1

5. PDIMAS
   2 H+ + 2 Tetra-methyl octacosanoate + Phthiocerol A → 2 H2O + Phthiocerol dimycocerosate A (Mtb)  (cytosol)

6. PREPTHS
   14 H+ + 2 Malonyl-CoA + 2 (S)-Methylmalonyl-CoA + 10 NADPH + Eicosanoyl-ACP (n-C20:0) → 2 CO2 + 4 CoA + 5 H2O + 10 NADP+ + Phthiocerol precursor bound ACP  (cytosol)

7. PREPHACPH
   H2O + Phthiocerol precursor bound ACP → Acyl carrier protein + H+ + Phthiocerol precursor  (cytosol)

8. PHTHDLS
   H+ + Phthiocerol precursor → CO2 + Phthiodolone  (cytosol)

9. PHTHS
   S-Adenosyl-L-methionine + NADPH + Phthiodolone → S-Adenosyl-L-homocysteine + NADP+ + Phthiocerol A  (cytosol)